One subsystem of AGORA2 Paeniclostridium sordellii SSCC33589, a genome-scale metabolic model of Paeniclostridium sordellii SSCC33589, version 2.01: 12 reactions and 11 genes.
Reactions are grouped by the subsystem they have in other AGORA2 strains.

1. 2-oxoglutarate synthase (irreversible)
   CO2 + Reduced ferredoxin + Succinyl-CoA → 2-Oxoglutarate + CoA + Oxidized ferredoxin + H+  (cytoplasm)
   Genes: Paeniclostridium_sordellii_SSCC33589__.RAST.CDS.3025 or Paeniclostridium_sordellii_SSCC33589__.RAST.CDS.1956 or Paeniclostridium_sordellii_SSCC33589__.RAST.CDS.1958 or Paeniclostridium_sordellii_SSCC33589__.RAST.CDS.3023 or Paeniclostridium_sordellii_SSCC33589__.RAST.CDS.3024 or Paeniclostridium_sordellii_SSCC33589__.RAST.CDS.1957 or Paeniclostridium_sordellii_SSCC33589__.RAST.CDS.1955 or Paeniclostridium_sordellii_SSCC33589__.RAST.CDS.3026

2. succinate dehyrdogenase, EC 1.3.99.1
   FADH2 + Ubiquinone-8 ⇌ FAD + Ubiquinol-8  (cytoplasm)

3. Aconitase, EC 4.2.1.3
   Citrate ⇌ Isocitrate  (cytoplasm)

4. Isocitrate Dehydrogenase (NADP), EC 1.1.1.42
   Isocitrate + NADP+ → 2-Oxoglutarate + CO2 + NADPH  (cytoplasm)

5. citrate synthase, EC 2.3.3.1, 2.3.3.16, 2.3.3.3
   Acetyl-CoA + H2O + Oxaloacetate → Citrate + CoA + H+  (cytoplasm)

6. fumarate reductase, EC 1.3.99.1
   2-Demethylmenaquinol 8 + Fumarate → 2-Demethylmenaquinone 8 + Succinate  (cytoplasm)

7. succinate dehydrogenase, EC 1.3.5.2
   FAD + Succinate ⇌ FADH2 + Fumarate  (cytoplasm)

8. fumarate reductase, EC 1.3.99.1
   Fumarate + Ubiquinol-8 → Ubiquinone-8 + Succinate  (cytoplasm)

9. succinate dehydrogenase (irreversible), EC 1.3.5.2
   Ubiquinone-8 + Succinate → Fumarate + Ubiquinol-8  (cytoplasm)

10. Fumarase, EC 4.2.1.2
   Fumarate + H2O ⇌ L-malate  (cytoplasm)
   Genes: Paeniclostridium_sordellii_SSCC33589__.RAST.CDS.3048 or Paeniclostridium_sordellii_SSCC33589__.RAST.CDS.3047

11. Malate Dehydrogenase, EC 1.1.1.299, 1.1.1.37
   L-malate + NAD+ ⇌ H+ + NADH + Oxaloacetate  (cytoplasm)

12. phosphoenolpyruvate carboxykinase, EC 4.1.1.49
   ATP + Oxaloacetate ⇌ ADP + CO2 + Phosphoenolpyruvate  (cytoplasm)
   Genes: Paeniclostridium_sordellii_SSCC33589__.RAST.CDS.569

Subsystem: Citric acid cycle